1-deoxy-D-xylulose 5-phosphate biosynthesis in Corallococcus sicarius

Class: Metabolic intermediate biosynthesis. Proteins placed by automatic annotation (unreviewed entries).

Sub-pathway: 1-deoxy-D-xylulose 5-phosphate from D-glyceraldehyde 3-phosphate and pyruvate
Step 1 of 1: 1-deoxy-D-xylulose-5-phosphate synthase (EC 2.2.1.7). Genes: dxs (D7X12_16040, A0A3A8NSB4)
  D-glyceraldehyde 3-phosphate + pyruvate + H(+) = 1-deoxy-D-xylulose 5-phosphate + CO2 [RHEA:12605]
